# Cell cycle organisation > DNA replication > elongation > DNA-tracking platform > PCNA sliding clamp loader complex > component RFC3

Organism: Cenchrus purpureus
Source: MapMan bin assignment (PLAZA 5.0)

Genes assigned to this bin (2):
- GWHGAORA050633
- GWHGAORA019960

Identifier: 13.2.3.4.2.3
Parent bin: Cell cycle organisation > DNA replication > elongation > DNA-tracking platform > PCNA sliding clamp loader complex
